Sterol biosynthesis in Gossypium anomalum

Class: Steroid biosynthesis. Proteins placed by automatic annotation (unreviewed entries).

Member: 24-methylenesterol C-methyltransferase (EC 2.1.1.143). Genes: CXB51_011765 (A0A8J6D775)
  24-methylidenelophenol + S-adenosyl-L-methionine = (Z)-24-ethylidenelophenol + S-adenosyl-L-homocysteine + H(+) [RHEA:21044]
Other members. Genes: CXB51_021313 (A0A8J5YHD1)
